RNA biosynthesis > transcriptional regulation > C2C2 transcription factor superfamily > transcription factor (YABBY)
Tarenaya hassleriana, MapMan bin assignment (PLAZA 5.0)

Identifier: 15.5.1.4
Parent bin: RNA biosynthesis > transcriptional regulation > C2C2 transcription factor superfamily

Genes assigned to this bin (15):
THA.LOC104798854, THA.LOC104800504, THA.LOC104802460, THA.LOC104803162, THA.LOC104808979, THA.LOC104809005, THA.LOC104809456, THA.LOC104817012, THA.LOC104817227, THA.LOC104818500, THA.LOC104820479, THA.LOC104821998, THA.LOC104823086, THA.LOC104826448, THA.LOC104826547
